Organism: Cereibacter azotoformans. Proteins placed by automatic annotation (unreviewed entries).

Sub-pathway: L-alanine and anthranilate from L-kynurenine
Step 1 of 1: kynureninase (EC 3.7.1.3). Genes: kynU (C8J28_102154, A0A2T5KDB0)
  3-hydroxy-L-kynurenine + H2O = 3-hydroxyanthranilate + L-alanine + H(+) [RHEA:25143]
  L-kynurenine + H2O = anthranilate + L-alanine + H(+) [RHEA:16813]

Pathway: L-kynurenine degradation (amino-acid degradation) in Cereibacter azotoformans.
